# Protein biosynthesis > translation elongation > eEF5 poly-P/G elongation factor activity > poly-P/G elongation factor (eEF5/eIF5A)

Organism: Solanum lycopersicum
Source: MapMan bin assignment (PLAZA 5.0)

Genes assigned to this bin (6):
eIF-5A2, LOC101250392, eIF-5A3, Solyc03g115650.4, Solyc05g006890.1, eIF-5A4

Identifier: 17.5.3.1
Parent bin: Protein biosynthesis > translation elongation > eEF5 poly-P/G elongation factor activity
